Methylglyoxal degradation in Allopseudospirillum japonicum

Class: Secondary metabolite metabolism. Proteins placed by automatic annotation (unreviewed entries).

Sub-pathway: (R)-lactate from methylglyoxal
Step 1 of 2: lactoylglutathione lyase (EC 4.4.1.5). Genes: SAMN05421831_10912 (A0A1H6T2I5)
  (R)-S-lactoylglutathione = methylglyoxal + glutathione [RHEA:19069]
Step 2 of 2: hydroxyacylglutathione hydrolase (EC 3.1.2.6). Genes: gloB (SAMN05421831_105138, A0A1H6S0J7)
  an S-(2-hydroxyacyl)glutathione + H2O = a 2-hydroxy carboxylate + glutathione + H(+) [RHEA:21864]
